Protein modification > glycosylation > N-linked glycosylation > dolichol-phosphate-linked oligosaccharide precursor assembly > alpha-1,3-glucosyltransferase (ALG8)
Oryza alta, MapMan bin assignment (PLAZA 5.0)

Identifier: 18.1.1.4.10
Parent bin: Protein modification > glycosylation > N-linked glycosylation > dolichol-phosphate-linked oligosaccharide precursor assembly

Genes assigned to this bin (1):
- GWHGAZTO020168
